# Secondary metabolism > phenolics > flavonoid biosynthesis > polyketide/acetate pathway > enoyl-CoA hydratase (ECH)

Organism: Solanum tuberosum
Source: MapMan bin assignment (PLAZA 5.0)

Genes assigned to this bin (3):
- LOC102588338 (3-hydroxyisobutyryl-CoA hydrolase-like protein 5)
- LOC102592236 (3-hydroxyisobutyryl-CoA hydrolase-like protein 5)
- PGSC0003DMG400026895

Identifier: 9.2.2.1.1
Parent bin: Secondary metabolism > phenolics > flavonoid biosynthesis > polyketide/acetate pathway
